A KEGG organism pathway
Organism: Polaribacter sp. Q13 (Prokaryotes > Bacteria > Bacteroidota > Polaribacter)
The steps and any description are KEGG's general ones. This genome's genes are matched to them by orthology.

## Reactions
  UDP-N-acetyl-alpha-D-glucosamine => UDP-N-acetyl-3-(1-carboxyvinyl)-D-glucosamine. Phosphoenolpyruvate + UDP-N-acetyl-alpha-D-glucosamine <=> UDP-N-acetyl-3-(1-carboxyvinyl)-D-glucosamine + Orthophosphate (R00660, EC 2.5.1.7). Catalysed by UDP-N-acetylglucosamine 1-carboxyvinyltransferase: murA (JOP69_04055).
  UDP-N-acetyl-3-(1-carboxyvinyl)-D-glucosamine => UDP-N-acetylmuramate. UDP-N-acetylmuramate + NAD+ <=> UDP-N-acetyl-3-(1-carboxyvinyl)-D-glucosamine + NADH + H+ (R03191, EC 1.3.1.98). Catalysed by UDP-N-acetylmuramate dehydrogenase: murB (JOP69_00800).
  UDP-N-acetylmuramate => UDP-N-acetylmuramoyl-L-alanine. ATP + UDP-N-acetylmuramate + L-Alanine <=> ADP + Orthophosphate + UDP-N-acetylmuramoyl-L-alanine (R03193, EC 6.3.2.8). Catalysed by UDP-N-acetylmuramate--alanine ligase: JOP69_16180.
  UDP-N-acetylmuramoyl-L-alanine => UDP-N-acetylmuramoyl-L-alanyl-D-glutamate. ATP + UDP-N-acetylmuramoyl-L-alanine + D-Glutamate <=> ADP + Orthophosphate + UDP-N-acetylmuramoyl-L-alanyl-D-glutamate (R02783, EC 6.3.2.9). Catalysed by UDP-N-acetylmuramoylalanine--D-glutamate ligase: murD (JOP69_16165).
  UDP-N-acetylmuramoyl-L-alanyl-gamma-D-glutamyl-L-lysine + D-Alanyl-D-alanine => UDPMurNAc(oyl-L-Ala-D-gamma-Glu-L-Lys-D-Ala-D-Ala). ATP + UDP-N-acetylmuramoyl-L-alanyl-gamma-D-glutamyl-L-lysine + D-Alanyl-D-alanine <=> ADP + Orthophosphate + UDPMurNAc(oyl-L-Ala-D-gamma-Glu-L-Lys-D-Ala-D-Ala) (R04573, EC 6.3.2.10). Catalysed by UDP-N-acetylmuramoyl-tripeptide--D-alanyl-D-alanine ligase: JOP69_08620.
  UDPMurNAc(oyl-L-Ala-D-gamma-Glu-L-Lys-D-Ala-D-Ala) + di-trans,poly-cis-Undecaprenyl phosphate => MurAc(oyl-L-Ala-D-gamma-Glu-L-Lys-D-Ala-D-Ala)-diphospho-undecaprenol. UDPMurNAc(oyl-L-Ala-D-gamma-Glu-L-Lys-D-Ala-D-Ala) + di-trans,poly-cis-Undecaprenyl phosphate <=> UMP + MurAc(oyl-L-Ala-D-gamma-Glu-L-Lys-D-Ala-D-Ala)-diphospho-undecaprenol (R05629, EC 2.7.8.13). Catalysed by phospho-N-acetylmuramoyl-pentapeptide-transferase: mraY (JOP69_16160).
  MurAc(oyl-L-Ala-D-gamma-Glu-L-Lys-D-Ala-D-Ala)-diphospho-undecaprenol => Undecaprenyl-diphospho-N-acetylmuramoyl-(N-acetylglucosamine)-L-alanyl-gamma-D-glutamyl-L-lysyl-D-alanyl-D-alanine. MurAc(oyl-L-Ala-D-gamma-Glu-L-Lys-D-Ala-D-Ala)-diphospho-undecaprenol + UDP-N-acetyl-alpha-D-glucosamine <=> Undecaprenyl-diphospho-N-acetylmuramoyl-(N-acetylglucosamine)-L-alanyl-gamma-D-glutamyl-L-lysyl-D-alanyl-D-alanine + UDP (R05662, EC 2.4.1.227). Catalysed by UDP-N-acetylglucosamine--N-acetylmuramyl-(pentapeptide) pyrophosphoryl-undecaprenol N-acetylglucosamine transferase: murG (JOP69_16175).
  UDP-N-acetylmuramoyl-L-alanyl-D-glutamate => UDP-N-acetylmuramoyl-L-alanyl-gamma-D-glutamyl-meso-2,6-diaminopimelate. ATP + UDP-N-acetylmuramoyl-L-alanyl-D-glutamate + meso-2,6-Diaminoheptanedioate <=> ADP + Orthophosphate + UDP-N-acetylmuramoyl-L-alanyl-gamma-D-glutamyl-meso-2,6-diaminopimelate (R02788, EC 6.3.2.13). Catalysed by UDP-N-acetylmuramoyl-L-alanyl-D-glutamate--2,6-diaminopimelate ligase: JOP69_16155.
  UDP-N-acetylmuramoyl-L-alanyl-gamma-D-glutamyl-meso-2,6-diaminopimelate + D-Alanyl-D-alanine => UDP-N-acetylmuramoyl-L-alanyl-D-glutamyl-6-carboxy-L-lysyl-D-alanyl-D-alanine. ATP + UDP-N-acetylmuramoyl-L-alanyl-gamma-D-glutamyl-meso-2,6-diaminopimelate + D-Alanyl-D-alanine <=> ADP + Orthophosphate + UDP-N-acetylmuramoyl-L-alanyl-D-glutamyl-6-carboxy-L-lysyl-D-alanyl-D-alanine (R04617, EC 6.3.2.10). Catalysed by UDP-N-acetylmuramoyl-tripeptide--D-alanyl-D-alanine ligase: JOP69_08620.
  UDP-N-acetylmuramoyl-L-alanyl-D-glutamyl-6-carboxy-L-lysyl-D-alanyl-D-alanine + di-trans,poly-cis-Undecaprenyl phosphate => Undecaprenyl-diphospho-N-acetylmuramoyl-L-alanyl-D-glutamyl-meso-2,6-diaminopimeloyl-D-alanyl-D-alanine. UDP-N-acetylmuramoyl-L-alanyl-D-glutamyl-6-carboxy-L-lysyl-D-alanyl-D-alanine + di-trans,poly-cis-Undecaprenyl phosphate <=> UMP + Undecaprenyl-diphospho-N-acetylmuramoyl-L-alanyl-D-glutamyl-meso-2,6-diaminopimeloyl-D-alanyl-D-alanine (R05630, EC 2.7.8.13). Catalysed by phospho-N-acetylmuramoyl-pentapeptide-transferase: mraY.
  Undecaprenyl-diphospho-N-acetylmuramoyl-L-alanyl-D-glutamyl-meso-2,6-diaminopimeloyl-D-alanyl-D-alanine => Undecaprenyl-diphospho-N-acetylmuramoyl-(N-acetylglucosamine)-L-alanyl-D-glutamyl-meso-2,6-diaminopimeloyl-D-alanyl-D-alanine. Undecaprenyl-diphospho-N-acetylmuramoyl-L-alanyl-D-glutamyl-meso-2,6-diaminopimeloyl-D-alanyl-D-alanine + UDP-N-acetyl-alpha-D-glucosamine <=> Undecaprenyl-diphospho-N-acetylmuramoyl-(N-acetylglucosamine)-L-alanyl-D-glutamyl-meso-2,6-diaminopimeloyl-D-alanyl-D-alanine + UDP (R05032, EC 2.4.1.227). Catalysed by UDP-N-acetylglucosamine--N-acetylmuramyl-(pentapeptide) pyrophosphoryl-undecaprenol N-acetylglucosamine transferase: murG.
  UDP-N-acetyl-3-(1-carboxyvinyl)-D-glucosamine => UDP-N-acetylmuramate. UDP-N-acetylmuramate + NADP+ <=> UDP-N-acetyl-3-(1-carboxyvinyl)-D-glucosamine + NADPH + H+ (R03192, EC 1.3.1.98). Catalysed by UDP-N-acetylmuramate dehydrogenase: murB.
  D-Alanine <=> D-Alanyl-D-alanine. ATP + 2 D-Alanine <=> ADP + Orthophosphate + D-Alanyl-D-alanine (R01150, EC 6.3.2.4). Catalysed by D-alanine-D-alanine ligase: JOP69_08005.
  trans,trans-Farnesyl diphosphate => di-trans,poly-cis-Undecaprenyl diphosphate. trans,trans-Farnesyl diphosphate + 8 Isopentenyl diphosphate <=> di-trans,poly-cis-Undecaprenyl diphosphate + 8 Diphosphate (R06447, EC 2.5.1.31). Catalysed by undecaprenyl diphosphate synthase: JOP69_15185.
  di-trans,poly-cis-Undecaprenyl diphosphate => di-trans,poly-cis-Undecaprenyl phosphate. di-trans,poly-cis-Undecaprenyl diphosphate + H2O <=> di-trans,poly-cis-Undecaprenyl phosphate + Orthophosphate (R05627, EC 3.6.1.27). Catalysed by undecaprenyl-diphosphatase: JOP69_13610; undecaprenyl-diphosphatase: JOP69_05240.

## Other genes on the map
  JOP69_13060: transglycosylase domain-containing protein [K05366; EC 2.4.99.28, 3.4.16.4]
  pbpC (JOP69_10805): (GenBank) penicillin-binding protein 1C [K05367; EC 2.4.99.28]
  JOP69_16170: FtsW/RodA/SpoVE family cell cycle protein [K03588; EC 2.4.99.28]
  JOP69_14445: rod shape-determining protein RodA [K05837; EC 2.4.99.28]
  mrdA (JOP69_14450): (GenBank) penicillin-binding protein 2 [K05515; EC 3.4.16.4]
  JOP69_16150: transpeptidase family protein [K03587; EC 3.4.16.4]
  JOP69_12260: D-alanyl-D-alanine carboxypeptidase [K07259; EC 3.4.16.4, 3.4.21.-]

This pathway is Peptidoglycan biosynthesis - Polaribacter sp. Q13.
KEGG pathway polq00550
Class: Metabolism > Glycan biosynthesis and metabolism
